Organism: Mus musculus
Source: Rat Genome Database disease ontology annotations
Evidence codes: ISO sequence orthology

Genes annotated directly (1):
- Prnp (prion protein): ISO from CTD; ISO from OMIM; ISO from ClinVar PMID:10050890

Disease: Spongiform Encephalopathy with Neuropsychiatric Features
Identifier: DOID:9005780
Parent terms: is a disease of mental health; is a prion disease; is a Nervous System Heredodegenerative Disorders
